EMBL GEMs Serinicoccus chungangensis CD08 5: Nitrogen metabolism
Organism: Serinicoccus chungangensis CD08 5
5 reactions and 3 genes.
The model file names no subsystems; reactions are grouped by the subsystem or pathway that their identifiers have in BiGG, VMH, KEGG or MetaCyc, so a group may be only a fragment of its pathway.

reaction | equation | compartment | EC | gene rule | PMID
Allantoinase | Allantoin + H2O → Allantoate + H+ | cytosol | 3.5.2.5 | WP_058891351.1 | -
Carbamate kinase | ATP + CO2 + Ammonium ⇌ ADP + Carbamoyl phosphate + 2 H+ | cytosol | 2.7.2.2 | WP_058892597.1 | -
GLYCL 2 | CO2 + 5,10-Methylenetetrahydrofolate + NADH + Ammonium → Glycine + NAD+ + 5,6,7,8-Tetrahydrofolate | cytosol | 2.1.2.10 | WP_083518680.1 | -
Nitrate reductase (Ubiquinol-8) | Ubiquinol-8 [cytosol] + Nitrate [periplasm] → Ubiquinone-8 [cytosol] + H2O [periplasm] + Nitrite [periplasm] | several | - | - | -
Ureidoglycolate hydrolase | 2 H+ + H2O + (-)-Ureidoglycolate → CO2 + Glyoxylate + 2 Ammonium | cytosol | 3.5.3.19 | - | -

Genes: WP_058891351.1, WP_058892597.1, WP_083518680.1